EMBL GEMs Paraburkholderia xenovorans LB400: Histidine metabolism
Organism: Paraburkholderia xenovorans LB400
17 reactions and 23 genes.
The model file names no subsystems; reactions are grouped by the subsystem or pathway that their identifiers have in BiGG, VMH, KEGG or MetaCyc, so a group may be only a fragment of its pathway.

- Allantoate + H2O <=> (-)-Ureidoglycolate + Urea in the cytosol. Allantoate amidinohydrolase  reversible (EC 3.5.3.4), encoded by WP_011488640.1.
- ATP + Alpha-D-Ribose 5-phosphate <=> AMP + H+ + 5-Phospho-alpha-D-ribose 1-diphosphate in the cytosol. Phosphoribosylpyrophosphate synthetase (EC 2.7.6.1), encoded by WP_006048037.1.
- ATP + 5-Phospho-alpha-D-ribose 1-diphosphate => Diphosphate + 1-(5-Phosphoribosyl)-ATP in the cytosol. ATP phosphoribosyltransferase (EC 2.4.2.17), encoded by WP_011489996.1.
- H2O + 1-(5-Phosphoribosyl)-ATP => H+ + Diphosphate + 1-(5-Phosphoribosyl)-AMP in the cytosol. Phosphoribosyl-ATP pyrophosphatase (EC 3.6.1.31), encoded by WP_011489988.1.
- H2O + 1-(5-Phosphoribosyl)-AMP => 1-(5-Phosphoribosyl)-5-[(5-phosphoribosylamino)methylideneamino]imidazole-4-carboxamide in the cytosol. Phosphoribosyl-AMP cyclohydrolase (EC 3.5.4.19), encoded by WP_038458506.1.
- 1-(5-Phosphoribosyl)-5-[(5-phosphoribosylamino)methylideneamino]imidazole-4-carboxamide <=> 5-[(5-phospho-1-deoxyribulos-1-ylamino)methylideneamino]-1-(5-phosphoribosyl)imidazole-4-carboxamide in the cytosol. 1-(5-phosphoribosyl)-5-[(5-phosphoribosylamino)methylideneamino)imidazole-4-carboxamide isomerase (EC 5.3.1.16), encoded by WP_011489991.1.
- L-Glutamine + 5-[(5-phospho-1-deoxyribulos-1-ylamino)methylideneamino]-1-(5-phosphoribosyl)imidazole-4-carboxamide => 5-Amino-1-(5-Phospho-D-ribosyl)imidazole-4-carboxamide + D-erythro-1-(Imidazol-4-yl)glycerol 3-phosphate + L-Glutamate + H+ in the cytosol. Imidazole-glycerol-3-phosphate synthase (EC 4.1.3.-), encoded by WP_011489990.1 and WP_011489992.1.
- D-erythro-1-(Imidazol-4-yl)glycerol 3-phosphate => H2O + 3-(Imidazol-4-yl)-2-oxopropyl phosphate in the cytosol. Imidazoleglycerol-phosphate dehydratase (EC 4.2.1.19), encoded by WP_007180208.1.
- L-Glutamate + 3-(Imidazol-4-yl)-2-oxopropyl phosphate => 2-Oxoglutarate + L-Histidinol phosphate in the cytosol. Histidinol-phosphate transaminase (EC 2.6.1.9), encoded by WP_011486696.1 or WP_011489994.1.
- H2O + L-Histidinol phosphate => L-Histidinol + Phosphate in the cytosol. Histidinol-phosphatase (EC 3.1.3.15), encoded by WP_011486810.1.
- H2O + L-Histidinol + 2 NAD+ => 3 H+ + L-Histidine + 2 NADH in the cytosol. Histidinol dehydrogenase (EC 1.1.1.23), encoded by WP_011489995.1 or WP_040123562.1.
- L-Histidine => Ammonium + Urocanate in the cytosol. Histidase r (EC 4.3.1.3), encoded by WP_011487742.1 or WP_011488598.1 or WP_011491489.1.
- H2O + Urocanate => 4-Imidazolone-5-propanoate in the cytosol. Urocanase (EC 4.2.1.49), encoded by WP_011487744.1.
- H2O + 4-Imidazolone-5-propanoate => H+ + N-Formimidoyl-L-glutamate in the cytosol. Imidazolonepropionase (EC 3.5.2.7), encoded by WP_038456506.1 or WP_038456535.1.
- H+ + H2O + N-Formimidoyl-L-glutamate => L-Glutamate + Formamide in the cytosol. Formimidoylglutamase (EC 3.5.3.8), encoded by WP_011491291.1.
- 2 H+ + H2O + N-Formimidoyl-L-glutamate => Ammonia + N-Formyl-L-glutamate in the cytosol. FORGLUIH (EC 3.5.3.13), encoded by WP_038458104.1.
- H2O + N-Formyl-L-glutamate => Formate + L-Glutamate + 2 H+ in the cytosol. N-Formyl-L-glutamate amidohydrolase (EC 3.5.1.68), encoded by WP_011487748.1.